Polypeptide chain elongation in Sutterella wadsworthensis HGA0223

Class: Protein biosynthesis. Proteins placed by automatic annotation (unreviewed entries).

Other members. Genes: efp (HMPREF1476_01503, S3BEC6)
